EMBL GEMs Thalassobius mediterraneus CECT 5383: Folate Metabolism
Organism: Thalassobius mediterraneus CECT 5383
13 reactions and 15 genes.
The model file names no subsystems; reactions are grouped by the subsystem or pathway that their identifiers have in BiGG, VMH, KEGG or MetaCyc, so a group may be only a fragment of its pathway.

1. Glycolaldehyde dehydrogenase (GCALDD), EC 1.2.1.21
   Glycolaldehyde + H2O + NAD+ => Glycolate + 2 H+ + NADH  (cytosol)
   Genes: WP_058318390.1 or WP_058319251.1

2. 2-amino-4-hydroxy-6-hydroxymethyldihydropteridine diphosphokinase (HPPK)
   ATP + 2 Amino 4 hydroxy 6 hydroxymethyl 7 8 dihydropteridine => AMP + H+ + 2 Amino 4 hydroxy 6 hydroxymethyl 7 8 dihydropteridine diphosphate  (cytosol)
   Genes: WP_058317054.1

3. Dihydropteroate synthase (FOLD3), EC 2.5.1.15
   4-Aminobenzoate + 2 Amino 4 hydroxy 6 hydroxymethyl 7 8 dihydropteridine diphosphate => Dihydropteroate + Diphosphate  (cytosol)
   Genes: WP_058317054.1 or WP_058318004.1

4. 5 formethyltetrahydrofolate cyclo ligase (FTHFCL), EC 6.3.3.2
   5-Formyltetrahydrofolate + ATP => ADP + 5,10-Methenyltetrahydrofolate + Phosphate  (cytosol)
   Genes: WP_058319911.1

5. Methenyltetrahydrofolate cyclohydrolase (MTHFC), EC 3.5.4.9
   H2O + 5,10-Methenyltetrahydrofolate <=> 10-Formyltetrahydrofolate + H+  (cytosol)
   Genes: WP_058318104.1 or WP_058318105.1 or WP_058318106.1

6. Methylenetetrahydrofolate dehydrogenase (NADP) (MTHFD), EC 1.5.1.5
   5,10-Methylenetetrahydrofolate + NADP+ <=> 5,10-Methenyltetrahydrofolate + NADPH  (cytosol)
   Genes: WP_058318104.1 or WP_058318105.1

7. Tetrahydrofolate aminomethyltransferase (THFAT), EC 2.1.2.10
   H2O + 5,10-Methenyltetrahydrofolate => 5-Formyltetrahydrofolate + H+  (cytosol)
   Genes: WP_058318784.1

8. 5-Formyltetrahydrofolate (GLUFT), EC 2.1.2.5
   5-Formyltetrahydrofolate + L-Glutamate + H+ => 5,6,7,8-Tetrahydrofolate + N-Formyl-L-glutamate  (cytosol)

9. Formate-tetrahydrofolate ligase (FTHFLi), EC 6.3.4.3
   ATP + Formate + 5,6,7,8-Tetrahydrofolate => 10-Formyltetrahydrofolate + ADP + Phosphate  (cytosol)
   Genes: WP_058318105.1 or WP_058318106.1

10. Glycine Cleavage System (GLYCL), EC 2.1.2.10
   Glycine + NAD+ + 5,6,7,8-Tetrahydrofolate => CO2 + 5,10-Methylenetetrahydrofolate + NADH + Ammonium  (cytosol)
   Genes: WP_058318751.1 and WP_058318752.1 and WP_058318753.1 and WP_058319479.1

11. Methylenetetrahydrofolate dehydrogenase  NAD (MTHFD2i), EC 1.5.1.15
   5,10-Methylenetetrahydrofolate + NAD+ => 5,10-Methenyltetrahydrofolate + NADH  (cytosol)
   Genes: WP_058318105.1 or WP_058318738.1

12. 5,10-methylenetetrahydrofolate reductase (NADH) (MTHFR2), EC 1.5.1.20
   2 H+ + 5,10-Methylenetetrahydrofolate + NADH => 5-Methyltetrahydrofolate + NAD+  (cytosol)
   Genes: WP_058318068.1

13. 5,10-methylenetetrahydrofolate reductase (NADH) (MTHFR2_1), EC 1.5.1.20
   H+ + 5,10-Methylenetetrahydrofolate + NADH => 5-Methyltetrahydrofolate + NAD+  (cytosol)
   Genes: WP_058318068.1